Organism: Rufibacter immobilis. Proteins placed by automatic annotation (unreviewed entries).

Sub-pathway: heme O from protoheme
Step 1 of 1: heme o synthase (EC 2.5.1.141). Genes: cyoE (EFA69_07435, A0A3M9MWA2)
  heme b + (2E,6E)-farnesyl diphosphate + H2O = Fe(II)-heme o + diphosphate [RHEA:28070]

Pathway: heme O biosynthesis (porphyrin-containing compound metabolism) in Rufibacter immobilis.
